Pathway: Selenocompound metabolism - Mesorhizobium sp. WSM1497
KEGG pathway mesw00450
Organism: Mesorhizobium sp. WSM1497 (Prokaryotes > Bacteria > Alphaproteobacteria > Mesorhizobium)
Projected from a reference pathway through KEGG orthologs, so not all of it need apply to this organism.
Class: Metabolism > Metabolism of other amino acids

Reactions:
  L-Selenocysteine => L-Alanine + Hydrogen selenide. L-Selenocysteine + Reduced acceptor <=> Hydrogen selenide + L-Alanine + Acceptor (R03599, EC 4.4.1.16). Catalysed by cysteine desulfurase / selenocysteine lyase: A9K65_024250.
  Selenate => Adenylyl selenate. ATP + Selenate <=> Diphosphate + Adenylyl selenate (R04929, EC 2.7.7.4). Catalysed by bifunctional enzyme CysN/CysC: A9K65_027230; sulfate adenylyltransferase subunit 2: A9K65_027235.
  Se-Methyl-L-selenocysteine => Methaneselenol. Se-Methyl-L-selenocysteine + H2O <=> Pyruvate + Ammonia + Methaneselenol (R09366, EC 4.4.1.1). Catalysed by cystathionine gamma-lyase: A9K65_004345, A9K65_017025.
  L-Selenocystathionine => Selenohomocysteine. L-Selenocystathionine + H2O <=> Selenohomocysteine + Ammonia + Pyruvate (R04941, EC 4.4.1.13). Catalysed by cysteine-S-conjugate beta-lyase: A9K65_025660.
  Selenohomocysteine => L-Selenomethionine. Selenohomocysteine + 5-Methyltetrahydropteroyltri-L-glutamate <=> L-Selenomethionine + Tetrahydropteroyltri-L-glutamate (R09365, EC 2.1.1.13). Catalysed by 5-methyltetrahydrofolate--homocysteine methyltransferase: A9K65_012510, A9K65_018180, A9K65_018300.
  L-Selenomethionine => Methaneselenol. L-Selenomethionine + H2O <=> Methaneselenol + Ammonia + 2-Oxobutanoate (R04770, EC 4.4.1.1, 4.4.1.11). Catalysed by cystathionine gamma-lyase: A9K65_004345, A9K65_017025; methionine-gamma-lyase: A9K65_016870.
  L-Selenomethionine => Selenomethionyl-tRNA(Met). ATP + L-Selenomethionine + tRNA(Met) <=> AMP + Diphosphate + Selenomethionyl-tRNA(Met) (R04773, EC 6.1.1.10). Catalysed by methionyl-tRNA synthetase: A9K65_020345.
  Selenite => Hydrogen selenide. Hydrogen selenide + 3 NADP+ + 3 H2O <=> Selenite + 3 NADPH + 5 H+ (R03596, EC 1.8.1.9). Catalysed by thioredoxin reductase (NADPH): A9K65_003850, A9K65_011770, A9K65_022805, A9K65_034420.
  Methylselenic acid => Methaneselenol. 2 NADPH + 2 H+ + Methylselenic acid <=> 2 NADP+ + 2 H2O + Methaneselenol (R09372, EC 1.8.1.9). Catalysed by thioredoxin reductase (NADPH): A9K65_003850, A9K65_011770, A9K65_022805, A9K65_034420.
